Pathway: IL-17 signaling pathway - Myotis daubentonii (Daubenton's bat)
KEGG pathway mdt04657
Organism: Myotis daubentonii (Daubenton's bat) (Eukaryotes > Animals > Mammals > Chiroptera)
Derived from the reference map by orthology, which does not show that the pathway is active here.
Class: Organismal Systems > Immune system

[Interactions and regulation (reference wiring, genes placed by orthology)]
IL25 activates the complex of IL17RA + IL17RB.
The complex of IL17RA + IL17RB activates TRADD and the complex of TRAF6 + TRAF3IP2.
TRADD activates FADD.
FADD activates CASP3/CASP8.
The complex of TRAF6 + TRAF3IP2 indirectly activates NFKB1/RELA and FOS group (FOS, FOSB, JUN, JUND, FOSL1).
FOS group induces expression of IL4, IL5, IL13, CCL17 and 132218362 [CCL11].
NFKB1/RELA induces expression of IL4, IL5, IL13, CCL17 and 132218362 [CCL11].
TRAF3IP2 activates IL17A and IL17RA.
IL17A activates the complex of IL17RA + IL17RC.
The complex of IL17RA + IL17RC indirectly activates MAPK1/MAPK3 and GSK3B.
The complex of IL17RA + IL17RC binds TRAF3IP2.
TRAF3IP2 activates the complex of TRAF5 + TRAF2.
TRAF3IP2 activates TRAF6 by ubiquitination.
TRAF6 activates the complex of MAP3K7 + TAB3 + TAB2 and CEBPB.
TRAF6 indirectly activates MAPK11 group (MAPK11, MAPK12, MAPK13, MAPK14, MAPK8, MAPK10, MAPK9, MAPK1, MAPK3, MAPK6, MAPK4, MAPK7, MAPK15).
The complex of MAP3K7 + TAB3 + TAB2 activates the complex of IKBKB + CHUK + IKBKG by phosphorylation.
The complex of IKBKB + CHUK + IKBKG phosphorylates NFKBIA.
MAPK11 group activates FOS group.
FOS group induces expression of CXCL2/132218030 [CXCL1_2_3], CXCL6, CXCL8, CXCL10, 132218361 [CCL2], CCL20, IL6, TNF, PTGS2, CSF3, CSF2, MUC5B/MUC5AC, 132220456 [S100A7] group (132220456 [S100A7], 132221130 [S100A7], 132221133 [S100A7], 132221134 [S100A7]), S100A8, S100A9, MMP1, 132240619 [MMP3] and MMP13.
CEBPB induces expression of CXCL2/132218030 [CXCL1_2_3], CXCL6, CXCL8, CXCL10, 132218361 [CCL2], CCL20, IL6, TNF, PTGS2, CSF3, CSF2, MUC5B/MUC5AC, 132220456 [S100A7] group, S100A8, S100A9, MMP1, 132240619 [MMP3] and MMP13.
The complex of TRAF5 + TRAF2 activates ELAVL1.
The complex of TRAF5 + TRAF2 inhibits 132226377 [SRSF1]/132233014 [SRSF1].
GSK3B inhibits CEBPB by phosphorylation.
MAPK1/MAPK3 inhibits CEBPB by phosphorylation.
TRAF3 inhibits the complex of IL17RA + IL17RC.
The complex of TNFAIP3 + ANAPC5 inhibits TRAF6.
The complex of TNFAIP3 + ANAPC5 binds the complex of IL17RA + IL17RC.
TBK1 inhibits TRAF3IP2 by phosphorylation.
NFKB1/RELA induces expression of CXCL2/132218030 [CXCL1_2_3], CXCL6, CXCL8, CXCL10, 132218361 [CCL2], CCL20, IL6, TNF, PTGS2, CSF3, CSF2, MUC5B/MUC5AC, 132220456 [S100A7] group, S100A8, S100A9, MMP1, 132240619 [MMP3] and MMP13.
NFKB1/RELA dissociates from NFKBIA.
IL17F activates the complex of IL17RA + IL17RC.
TRAF4 inhibits TRAF3IP2.
IKBKE activates TRAF3IP2 by phosphorylation.
USP25 inhibits TRAF6 and the complex of TRAF5 + TRAF2.
IL17C activates the complex of IL17RA + IL17RE.
The complex of IL17RA + IL17RE activates the complex of TRAF6 + TRAF3IP2.
The complex of TRAF6 + TRAF3IP2 indirectly activates NFKB1/RELA and FOS group.
FOS group induces expression of IL1B and IFNG.
NFKB1/RELA induces expression of IL1B and IFNG.
IL17B activates IL17RB.
IL17RB activates the complex of TRAF6 + TRAF3IP2.
The complex of TRAF6 + TRAF3IP2 indirectly activates NFKB1/RELA and FOS group.

[Genes]
MMP1 (132240620): matrix metalloproteinase-1 (interstitial collagenase) [K01388; EC 3.4.24.7]
132240619: stromelysin-1-like [K01394; EC 3.4.24.17]
CASP3 (132228749): caspase-3 isoform X1 [K02187; EC 3.4.22.56]
FADD (132241296): FAS-associated death domain protein [K02373]
NFKB1 (132215694): nuclear factor NF-kappa-B p105 subunit isoform X1 [K02580]
GSK3B (132230375): glycogen synthase kinase-3 beta isoform X1 [K03083; EC 2.7.11.26]
TNF (132236583): tumor necrosis factor [K03156]
TRADD (132217491): tumor necrosis factor receptor type 1-associated DEATH domain protein [K03171]
TRAF2 (132212630): TNF receptor-associated factor 2 [K03173; EC 2.3.2.27]
TRAF3 (132228750): TNF receptor-associated factor 3 isoform X1 [K03174]
TRAF6 (132241254): TNF receptor-associated factor 6 isoform X1 [K03175; EC 2.3.2.27]
ANAPC5 (132222145): anaphase-promoting complex subunit 5 [K03352]
HSP90AA1 (132230007): molecular chaperone HtpG [K04079]
HSP90AB1 (132237278): molecular chaperone HtpG [K04079]
MAPK1 (132222289): mitogen-activated protein kinase 1 [K04371; EC 2.7.11.24]
MAPK3 (132232782): mitogen-activated protein kinase 3 [K04371; EC 2.7.11.24]
FOS (132231259): protein c-Fos [K04379]
CASP8 (132238125): caspase-8 isoform X1 [K04398; EC 3.4.22.61]
TAB2 (132236801): TGF-beta-activated kinase 1 and MAP3K7-binding protein 2 isoform X1 [K04404]
MAP3K7 (132237065): mitogen-activated protein kinase kinase kinase 7 isoform X1 [K04427; EC 2.7.11.25]
MAPK8 (132214715): mitogen-activated protein kinase 8 isoform X1 [K04440; EC 2.7.11.24]
MAPK10 (132216708): mitogen-activated protein kinase 10 isoform X1 [K04440; EC 2.7.11.24]
MAPK9 (132234601): mitogen-activated protein kinase 9 isoform X1 [K04440; EC 2.7.11.24]
MAPK11 (132226843): mitogen-activated protein kinase 11 isoform X1 [K04441; EC 2.7.11.24]
MAPK12 (132226858): mitogen-activated protein kinase 12 isoform X1 [K04441; EC 2.7.11.24]
MAPK13 (132237408): mitogen-activated protein kinase 13 [K04441; EC 2.7.11.24]
MAPK14 (132237411): mitogen-activated protein kinase 14 isoform X1 [K04441; EC 2.7.11.24]
JUN (132231012): transcription factor Jun [K04448]
JUND (132234808): transcription factor JunD [K04449]
MAPK7 (132217935): mitogen-activated protein kinase 7 isoform X1 [K04464; EC 2.7.11.24]
CHUK (132214229): inhibitor of nuclear factor kappa-B kinase subunit alpha isoform X1 [K04467; EC 2.7.11.10]
FOSL1 (132241397): fos-related antigen 1 isoform X1 [K04502]
IL1B (132213110): interleukin-1 beta [K04519]
IFNG (132226175): interferon gamma [K04687]
NFKBIA (132241763): NF-kappa-B inhibitor alpha [K04734]
RELA (132241412): transcription factor p65 isoform X1 [K04735]
IL17RA (132228268): (RefSeq) interleukin-17 receptor A isoform X1 [K05164]
IL17RB (132215284): (RefSeq) interleukin-17 receptor B isoform X1 [K05165]
IL17RC (132215379): (RefSeq) interleukin-17 receptor C isoform X1 [K05166]
IL17RE (132215381): (RefSeq) interleukin-17 receptor E isoform X1 [K05168]
IL6 (132243029): interleukin-6 [K05405]
TBK1 (132227867): serine/threonine-protein kinase TBK1 isoform X1 [K05410; EC 2.7.11.10]
CSF3 (132218960): granulocyte colony-stimulating factor [K05423]
CSF2 (132234319): granulocyte-macrophage colony-stimulating factor [K05427]
IL5 (132235629): interleukin-5 isoform X1 [K05428]
IL4 (132236148): interleukin-4 [K05430]
IL13 (132234320): interleukin 13 [K05435]
IL17A (132236526): interleukin 17A [K05489]
IL17B (132234347): interleukin 17B [K05490]
IL17C (132217088): interleukin 17C [K05491]
IL17D (132228205): interleukin 17D [K05492]
IL25 (132225188): interleukin 17E [K05493]
IL17F (132237612): interleukin 17F [K05494]
132218030: C-X-C motif chemokine 1/2/3 [K05505]
CXCL2 (132218046): C-X-C motif chemokine 2 [K05505]
CXCL6 (132218065): C-X-C motif chemokine 5/6 [K05506]
MAPK6 (132237144): mitogen-activated protein kinase 4/6 [K06855; EC 2.7.11.24]
MAPK4 (132240021): mitogen-activated protein kinase 4/6 [K06855; EC 2.7.11.24]
IKBKB (132228611): inhibitor of nuclear factor kappa-B kinase subunit beta isoform X1 [K07209; EC 2.7.11.10]
IKBKG (132224109): NF-kappa-B essential modulator isoform X1 [K07210]
IKBKE (132221227): inhibitor of nuclear factor kappa-B kinase subunit epsilon isoform X1 [K07211; EC 2.7.11.10]
MMP13 (132240618): matrix metalloproteinase-13 (collagenase 3) [K07994; EC 3.4.24.-]
FOSB (132216726): protein FosB isoform X1 [K09029]
HSP90B1 (132227095): heat shock protein 90kDa beta [K09487]
TRAF4 (132218300): TNF receptor-associated factor 4 [K09848]
TRAF5 (132221193): TNF receptor-associated factor 5 isoform X1 [K09849]
CXCL8 (132239435): interleukin-8 [K10030]
CEBPB (132239248): CCAAT/enhancer binding protein (C/EBP), beta [K10048]
USP25 (132230516): ubiquitin carboxyl-terminal hydrolase 25 [K11849; EC 3.4.19.12]
TNFAIP3 (132236930): tumor necrosis factor alpha-induced protein 3 isoform X1 [K11859; EC 3.4.19.12]
PTGS2 (132221347): prostaglandin G/H synthase 2 [K11987; EC 1.14.99.1]
CXCL10 (132217615): C-X-C motif chemokine 10 [K12671]
TAB3 (132224492): TGF-beta-activated kinase 1 and MAP3K7-binding protein 3 isoform X1 [K12793]
132226377: serine/arginine-rich splicing factor 1-like [K12890]
132233014: serine/arginine-rich splicing factor 1 [K12890]
ELAVL1 (132234669): (RefSeq) ELAV-like protein 1 [K13088]
MUC5B (132241971): mucin-5 [K13908]
MUC5AC (132241972): mucin-5 [K13908]
132218361: C-C motif chemokine 2 [K14624]
CCL20 (132238310): C-C motif chemokine 20 [K14625]
132218362: C-C motif chemokine 11 [K16597]
MAPK15 (132219795): mitogen-activated protein kinase 15 [K19603; EC 2.7.11.24]
CCL17 (132217547): C-C motif chemokine 17 [K21083]
TRAF3IP2 (132236987): adaptor protein CIKS [K21124]
132220456: protein S100-A7-like [K21126]
132221130: protein S100-A7-like [K21126]
132221133: protein S100-A7-like [K21126]
132221134: protein S100-A7-like [K21126]
S100A8 (132221304): protein S100-A8 [K21127]
S100A9 (132221293): protein S100-A9 [K21128]
